Organism: Clostridium fessum. Proteins placed by automatic annotation (unreviewed entries).

Other members. Genes: C7U56_12685 (A0A2T3FLE4)

Pathway: protein glycosylation (protein modification) in Clostridium fessum.
